# Methane metabolism - Dictyoglomus thermophilum
KEGG pathway dth00680
Organism: Dictyoglomus thermophilum (Prokaryotes > Bacteria > Dictyoglomota > Dictyoglomus)
Derived from the reference map by orthology, which does not show that the pathway is active here.
Class: Metabolism > Energy metabolism

Methane is metabolized principally by methanotrophs and methanogens in the global carbon cycle. Methanotrophs consume methane as the only source of carbon, while methanogens produce methane as a metabolic byproduct. Methylotrophs, which are microorganisms that can obtain energy for growth by oxidizing one-carbon compounds, such as methanol and methane, are situated between methanotrophs and methanogens. Methanogens can obtain energy for growth by converting a limited number of substrates to methane under anaerobic conditions. Three types of methanogenic pathways are known: CO2 to methane, methanol to methane, and acetate to methane. Methanogens use 2-mercaptoethanesulfonate (CoM; coenzyme M) as the terminal methyl carrier in methanogenesis and have four enzymes for CoM biosynthesis. Coenzyme B-Coenzyme M heterodisulfide reductase (Hdr), requiring for the final reaction steps of methanogenic pathway, is divided into two types: cytoplasmic HdrABC in most methanogens and membrane-bound HdrED in Methanosarcina species. In methanotrophs and methyltrophs methane is oxidized to form formaldehyde, which is at the diverging point for further oxidation to CO2 for energy source and assimilation for biosynthesis. There are three pathways that convert formaldehyde to C2 or C3 compounds: serine pathway, ribulose monophosphate pathway, and xylulose monophosphate pathway. The first two pathways are found in prokaryotes and the third is found in yeast. As a special case of methylotrophs, various amines can be used as carbon sources in trimethylamine metabolism.

[Formaldehyde assimilation, ribulose monophosphate pathway (module M00345, partly present)]
Step 1: D-Ribulose 5-phosphate + Formaldehyde => D-arabino-Hex-3-ulose 6-phosphate. Reaction R05338. No gene is listed for this step.
Step 2: D-arabino-Hex-3-ulose 6-phosphate => D-Fructose 6-phosphate. Reaction R05339. No gene is listed for this step.
Step 3: D-Fructose 6-phosphate => D-Fructose 1,6-bisphosphate. ATP + D-Fructose 6-phosphate <=> ADP + D-Fructose 1,6-bisphosphate (R00756, EC 2.7.1.11). Catalysed by 6-phosphofructokinase 1: pfkA (DICTH_1280); ATP-dependent phosphofructokinase / diphosphate-dependent phosphofructokinase: DICTH_1276.
Step 4: D-Fructose 1,6-bisphosphate <=> D-Glyceraldehyde 3-phosphate. D-Fructose 1,6-bisphosphate <=> Glycerone phosphate + D-Glyceraldehyde 3-phosphate (R01068, EC 4.1.2.13). Catalysed by fructose-bisphosphate aldolase, class II: fba (DICTH_1737).

[Further reactions]
Glycine => L-Serine. 5,10-Methylenetetrahydrofolate + Glycine + H2O <=> Tetrahydrofolate + L-Serine (R00945, EC 2.1.2.1). Catalysed by glycine hydroxymethyltransferase: glyA (DICTH_0652).
D-Glycerate => 2-Phospho-D-glycerate. D-Glycerate + ATP <=> 2-Phospho-D-glycerate + ADP (R08572, EC 2.7.1.165). Catalysed by glycerate 2-kinase: DICTH_0141.
2-Phospho-D-glycerate <=> Phosphoenolpyruvate. 2-Phospho-D-glycerate <=> Phosphoenolpyruvate + H2O (R00658, EC 4.2.1.11). Catalysed by enolase 1/2/3: eno (DICTH_1319).
Phosphoenolpyruvate => Oxaloacetate. Orthophosphate + Oxaloacetate <=> H2O + Phosphoenolpyruvate + CO2 (R00345, EC 4.1.1.31). Catalysed by phosphoenolpyruvate carboxylase: ppcA (DICTH_0332).
CO2 => Formylmethanofuran. Formylmethanofuran + 2 Oxidized ferredoxin + H2O <=> Methanofuran + 2 Reduced ferredoxin + CO2 + 2 H+ (R03015, EC 1.2.7.12). Catalysed by formylmethanofuran dehydrogenase subunit E: DICTH_1969.
Acetate <=> Acetyl phosphate. ATP + Acetate <=> ADP + Acetyl phosphate (R00315, EC 2.7.2.1). Catalysed by acetate kinase: ackA (DICTH_0789).
3-Phospho-D-glycerate => 3-Phosphonooxypyruvate. 3-Phospho-D-glycerate + NAD+ <=> 3-Phosphonooxypyruvate + NADH + H+ (R01513, EC 1.1.1.95). Catalysed by D-3-phosphoglycerate dehydrogenase / 2-oxoglutarate reductase: serA (DICTH_1741).
CO2 <=> CO. CO + H2O + 2 Oxidized ferredoxin <=> CO2 + 2 Reduced ferredoxin + 2 H+ (R07157, EC 1.2.7.4). Catalysed by anaerobic carbon-monoxide dehydrogenase iron sulfur subunit: DICTH_0169.
L-Serine => 5,10-Methylenetetrahydromethanopterin. L-Serine + 5,6,7,8-Tetrahydromethanopterin <=> 5,10-Methylenetetrahydromethanopterin + Glycine + H2O (R09099, EC 2.1.2.1). Catalysed by glycine hydroxymethyltransferase: glyA.
2-Phospho-D-glycerate <=> 3-Phospho-D-glycerate (R01518, EC 5.4.2.12). Catalysed by 2,3-bisphosphoglycerate-independent phosphoglycerate mutase: DICTH_1708.
Formate => CO2. Formate + NAD+ <=> H+ + CO2 + NADH (R00519, EC 1.17.1.9). Catalysed by formate dehydrogenase major subunit: DICTH_1781.
Formylmethanofuran => Formate. Formylmethanofuran + H2O <=> Formate + Methanofuran (R08060, EC 1.2.7.12). Catalysed by formylmethanofuran dehydrogenase subunit E: DICTH_1969.
Acetyl-CoA => Pyruvate. 2 Reduced ferredoxin + Acetyl-CoA + CO2 + 2 H+ <=> 2 Oxidized ferredoxin + Pyruvate + CoA (R01196, EC 1.2.7.1). Catalysed by pyruvate ferredoxin oxidoreductase alpha subunit: DICTH_1985; pyruvate ferredoxin oxidoreductase beta subunit: DICTH_1986; pyruvate ferredoxin oxidoreductase delta subunit: DICTH_1984; pyruvate ferredoxin oxidoreductase gamma subunit: DICTH_1983.

[Compounds on the reference map, across all species]
CO2; Pyruvate; Acetyl-CoA; Acetate; Oxaloacetate; Glycine; Glyoxylate; Formate; L-Serine; Formaldehyde; Phosphoenolpyruvate; L-Tyrosine; D-Fructose 6-phosphate; Tetrahydrofolate; Glycerone phosphate; D-Glyceraldehyde 3-phosphate; Methanol; 5,10-Methylenetetrahydrofolate; (S)-Malate; Hydroxypyruvate; Glycerone; 3-Phospho-D-glycerate; D-Ribulose 5-phosphate; Methylamine; Acetyl phosphate; D-Xylulose 5-phosphate; CO; D-Glycerate; 2-Oxoadipate; D-Fructose 1,6-bisphosphate; Tyramine; Dimethylamine; Trimethylamine; Sulfoacetaldehyde; 2-Phospho-D-glycerate; Methanofuran; Coenzyme F420; Formylmethanofuran; O-Phospho-L-serine; S-Formylglutathione; N-Methyl-L-glutamate; Reduced coenzyme F420; Trimethylamine N-oxide; 5,6,7,8-Tetrahydromethanopterin; 5-Formyl-5,6,7,8-tetrahydromethanopterin; Methane; 3-Phosphonooxypyruvate; Coenzyme M; 2-(Methylthio)ethanesulfonate; 5,10-Methenyltetrahydromethanopterin; L-Malyl-CoA; 5,10-Methylenetetrahydromethanopterin; 5-Methyl-5,6,7,8-tetrahydromethanopterin; Coenzyme B; 5-Amino-6-(1-D-ribitylamino)uracil; Coenzyme M 7-mercaptoheptanoylthreonine-phosphate heterodisulfide; 3-Sulfopyruvate; D-arabino-Hex-3-ulose 6-phosphate; (2R)-O-Phospho-3-sulfolactate; (2R)-3-Sulfolactate; S-(Hydroxymethyl)glutathione; (R)-(Homo)2-citrate; 2-Oxopimelate; 2-Oxosuberate; 7-Oxoheptanoic acid; 7-Mercaptoheptanoic acid; 7-Mercaptoheptanoylthreonine; (-)-threo-Iso(homo)2-citrate; (R)-(Homo)3-citrate; (-)-threo-Iso(homo)3-citrate; 5-Methyl-H4SPT; Tetrahydrosarcinapterin; Coenzyme F420-3; Coenzyme F420-1; Coenzyme F420-0; 7,8-Didemethyl-8-hydroxy-5-deazariboflavin; (2S)-Lactyl-2-diphospho-5'-guanosine; (2S)-2-Phospholactate; cis-(Homo)2-aconitate; cis-(Homo)3-aconitate; gamma-Glutamyltyramine; (5-Formylfuran-3-yl)methyl phosphate; [5-(Aminomethyl)furan-3-yl]methyl phosphate; [5-(Aminomethyl)furan-3-yl]methyl diphosphate; (4-{4-[2-(gamma-L-Glutamylamino)ethyl]phenoxymethyl}furan-2-yl)methanamine; 5-Amino-5-(4-hydroxybenzyl)-6-(D-ribitylimino)-5,6-dihydrouracil; Dehydro coenzyme F420-0; Enolpyruvoyl-2-diphospho-5'-guanosine

[Related pathways]
Glycolysis / Gluconeogenesis; Pentose phosphate pathway; Glycine, serine and threonine metabolism; Lysine biosynthesis; Glyoxylate and dicarboxylate metabolism; Other carbon fixation pathways; Riboflavin metabolism; Folate biosynthesis; Nitrogen metabolism; Sulfur metabolism
